Glycolysis in Bifidobacterium mellis

Class: Carbohydrate degradation. Proteins placed by automatic annotation (unreviewed entries).

Sub-pathway: D-glyceraldehyde 3-phosphate and glycerone phosphate from D-glucose
Step 2 of 4: glucose-6-phosphate isomerase (EC 5.3.1.9). Genes: pgi (JF70_03310, A0A0F4L3S4)
  alpha-D-glucose 6-phosphate = beta-D-fructose 6-phosphate [RHEA:11816]
Step 4 of 4: fructose-bisphosphate aldolase (EC 4.1.2.13). Genes: JF70_16030 (A0A0F4KWT5)
  beta-D-fructose 1,6-bisphosphate = D-glyceraldehyde 3-phosphate + dihydroxyacetone phosphate [RHEA:14729]

Sub-pathway: D-glyceraldehyde 3-phosphate from glycerone phosphate
Step 1 of 1: triose-phosphate isomerase (EC 5.3.1.1). Genes: tpiA (JF70_08010, A0A0F4KXU8)
  D-glyceraldehyde 3-phosphate = dihydroxyacetone phosphate [RHEA:18585]

Sub-pathway: pyruvate from D-glyceraldehyde 3-phosphate
Step 2 of 5: phosphoglycerate kinase (EC 2.7.2.3). Genes: pgk (JF70_08020, A0A0F4KTY1)
  (2R)-3-phosphoglycerate + ATP = (2R)-3-phospho-glyceroyl phosphate + ADP [RHEA:14801]
Step 3 of 5: phosphoglycerate mutase (2,3-diphosphoglycerate-dependent) (EC 5.4.2.11); phosphoglycerate mutase (2,3-diphosphoglycerate-independent) (EC 5.4.2.12). Genes: gpmA (JF70_08130, A0A0F4KVM5), gpmA (JF70_12230, A0A0F4KYZ5)
  (2R)-2-phosphoglycerate = (2R)-3-phosphoglycerate [RHEA:15901]
Step 4 of 5: phosphopyruvate hydratase (EC 4.2.1.11). Genes: eno (JF70_09490, A0A0F4KW69)
  (2R)-2-phosphoglycerate = phosphoenolpyruvate + H2O [RHEA:10164]
Step 5 of 5: pyruvate kinase (EC 2.7.1.40). Genes: JF70_09180 (A0A0F4KVX9)
  pyruvate + ATP = phosphoenolpyruvate + ADP + H(+) [RHEA:18157]
